A KEGG organism pathway
Organism: Daphnia carinata (Eukaryotes > Animals > other Arthropods > Crustaceans)
Genes are placed on KEGG's reference pathway by orthology. The organism may not use every step.
Only part of this genome's gene assignments is listed here.

Reactions:
- 1D-myo-Inositol 3-phosphate => myo-Inositol. 1D-myo-Inositol 3-phosphate + H2O <=> myo-Inositol + Orthophosphate (R01187, EC 3.1.3.25). Catalysed by myo-inositol-1(or 4)-monophosphatase: 130691158.
- Inositol 1-phosphate => myo-Inositol. Inositol 1-phosphate + H2O <=> myo-Inositol + Orthophosphate (R01185, EC 3.1.3.25). Catalysed by myo-inositol-1(or 4)-monophosphatase: 130691158.
- 1-Phosphatidyl-D-myo-inositol => 1-Phosphatidyl-1D-myo-inositol 4-phosphate. ATP + 1-Phosphatidyl-D-myo-inositol <=> ADP + 1-Phosphatidyl-1D-myo-inositol 4-phosphate (R03361, EC 2.7.1.67). Catalysed by phosphatidylinositol 4-kinase B: fwd (130697559).
- myo-Inositol 4-phosphate => myo-Inositol. myo-Inositol 4-phosphate + H2O <=> myo-Inositol + Orthophosphate (R01186, EC 3.1.3.25). Catalysed by myo-inositol-1(or 4)-monophosphatase: 130691158.
- 1D-myo-Inositol 1,3,4-trisphosphate => 1D-myo-Inositol 1,3,4,6-tetrakisphosphate. ATP + 1D-myo-Inositol 1,3,4-trisphosphate <=> ADP + 1D-myo-Inositol 1,3,4,6-tetrakisphosphate (R03429, EC 2.7.1.159). Catalysed by inositol-1,3,4-trisphosphate 5/6-kinase / inositol-tetrakisphosphate 1-kinase: 130689373.
- 1D-myo-Inositol 1,3,4,6-tetrakisphosphate => 1D-myo-Inositol 1,3,4,5,6-pentakisphosphate. ATP + 1D-myo-Inositol 1,3,4,6-tetrakisphosphate <=> ADP + 1D-myo-Inositol 1,3,4,5,6-pentakisphosphate (R03478, EC 2.7.1.140). Catalysed by inositol-polyphosphate multikinase: 130702991.
- 1D-myo-Inositol 1,3,4,5-tetrakisphosphate => 1D-myo-Inositol 1,3,4,5,6-pentakisphosphate. ATP + 1D-myo-Inositol 1,3,4,5-tetrakisphosphate <=> ADP + 1D-myo-Inositol 1,3,4,5,6-pentakisphosphate (R10953, EC 2.7.1.151). Catalysed by inositol-polyphosphate multikinase: 130702991.
- D-myo-Inositol 1,4,5-trisphosphate => 1D-myo-Inositol 1,4,5,6-tetrakisphosphate. ATP + D-myo-Inositol 1,4,5-trisphosphate <=> ADP + 1D-myo-Inositol 1,4,5,6-tetrakisphosphate (R05800, EC 2.7.1.151). Catalysed by inositol-polyphosphate multikinase: 130702991.
- 1D-myo-Inositol 1,4,5,6-tetrakisphosphate => 1D-myo-Inositol 1,3,4,5,6-pentakisphosphate. ATP + 1D-myo-Inositol 1,4,5,6-tetrakisphosphate <=> ADP + 1D-myo-Inositol 1,3,4,5,6-pentakisphosphate (R05801, EC 2.7.1.151). Catalysed by inositol-polyphosphate multikinase: 130702991.
- 1-Phosphatidyl-D-myo-inositol 4,5-bisphosphate => 1-Phosphatidyl-1D-myo-inositol 4-phosphate. 1-Phosphatidyl-D-myo-inositol 4,5-bisphosphate + H2O <=> 1-Phosphatidyl-1D-myo-inositol 4-phosphate + Orthophosphate (R04404, EC 3.1.3.36). Catalysed by synaptojanin: Synj (130700933).
- 1-Phosphatidyl-1D-myo-inositol 3-phosphate => 1-Phosphatidyl-D-myo-inositol. 1-Phosphatidyl-1D-myo-inositol 3-phosphate + H2O <=> 1-Phosphatidyl-D-myo-inositol + Orthophosphate (R03363, EC 3.1.3.67). Catalysed by phosphatidylinositol-3,4,5-trisphosphate 3-phosphatase and dual-specificity protein phosphatase PTEN: 130701116.
- 1-Phosphatidyl-D-myo-inositol => 1-Phosphatidyl-1D-myo-inositol 3-phosphate. ATP + 1-Phosphatidyl-D-myo-inositol <=> ADP + 1-Phosphatidyl-1D-myo-inositol 3-phosphate (R03362, EC 2.7.1.137). Catalysed by phosphatidylinositol 3-kinase: Pi3K59F (130694843).
- 1-Phosphatidyl-1D-myo-inositol 5-phosphate => 1-Phosphatidyl-D-myo-inositol 4,5-bisphosphate. ATP + 1-Phosphatidyl-1D-myo-inositol 5-phosphate <=> ADP + 1-Phosphatidyl-D-myo-inositol 4,5-bisphosphate (R05803, EC 2.7.1.149). Catalysed by 1-phosphatidylinositol-5-phosphate 4-kinase: PIP4K (130688043).
- Phosphatidylinositol-3,4,5-trisphosphate => 1-Phosphatidyl-D-myo-inositol 4,5-bisphosphate. Phosphatidylinositol-3,4,5-trisphosphate + H2O <=> 1-Phosphatidyl-D-myo-inositol 4,5-bisphosphate + Orthophosphate (R04513, EC 3.1.3.67). Catalysed by phosphatidylinositol-3,4,5-trisphosphate 3-phosphatase and dual-specificity protein phosphatase PTEN: 130701116.
- Phosphatidylinositol-3,4,5-trisphosphate => 1-Phosphatidyl-1D-myo-inositol 3,4-bisphosphate. Phosphatidylinositol-3,4,5-trisphosphate + H2O <=> 1-Phosphatidyl-1D-myo-inositol 3,4-bisphosphate + Orthophosphate (R09827, EC 3.1.3.36). Catalysed by synaptojanin: Synj.
- 1-Phosphatidyl-1D-myo-inositol 4-phosphate => 1-Phosphatidyl-D-myo-inositol. 1-Phosphatidyl-1D-myo-inositol 4-phosphate + H2O <=> 1-Phosphatidyl-D-myo-inositol + Orthophosphate (R11680, EC 3.1.3.-). Catalysed by phosphatidylinositol 4-phosphatase: Sac1 (130690539).

Other genes on the map:
- Itpr (130688671): inositol 1,4,5-triphosphate receptor type 1 [K04958]

Name of this pathway: Phosphatidylinositol signaling system - Daphnia carinata
KEGG pathway dcar04070
Class: Environmental Information Processing > Signal transduction
